Pyruvate fermentation to lactate in Amazona guildingii

Class: Fermentation. Proteins placed by automatic annotation (unreviewed entries).

Sub-pathway: (S)-lactate from pyruvate
Step 1 of 1: L-lactate dehydrogenase (EC 1.1.1.27). Genes: Ldha (AMAGUI_R12992, A0A7L0M7K2), Ldhb (AMAGUI_R12831, A0A7L0MCD6)
  (S)-lactate + NAD(+) = pyruvate + NADH + H(+) [RHEA:23444]
